# Lipoic acid metabolism - Pseudomonas hefeiensis
KEGG pathway phef00785
Organism: Pseudomonas hefeiensis (Prokaryotes > Bacteria > other Gammaproteobacteria > Pseudomonas)
Derived from the reference map by orthology, which does not show that the pathway is active here.
Class: Metabolism > Metabolism of cofactors and vitamins

Pyruvate oxidation, pyruvate => acetyl-CoA (module M00307, complete in this genome):
Step 1: Pyruvate + Thiamin diphosphate => 2-(alpha-Hydroxyethyl)thiamine diphosphate. Pyruvate + Thiamin diphosphate <=> 2-(alpha-Hydroxyethyl)thiamine diphosphate + CO2 (R00014, EC 1.2.4.1). Catalysed by pyruvate dehydrogenase E1 component: aceE (PSH57_02530), mdeB (PSH57_03795).
Step 2: 2-(alpha-Hydroxyethyl)thiamine diphosphate + Enzyme N6-(lipoyl)lysine <=> [Dihydrolipoyllysine-residue acetyltransferase] S-acetyldihydrolipoyllysine + Thiamin diphosphate (R03270, EC 1.2.4.1). Catalysed by pyruvate dehydrogenase E1 component: aceE, mdeB.
Step 3: [Dihydrolipoyllysine-residue acetyltransferase] S-acetyldihydrolipoyllysine => Acetyl-CoA + Enzyme N6-(dihydrolipoyl)lysine. Acetyl-CoA + Enzyme N6-(dihydrolipoyl)lysine <=> CoA + [Dihydrolipoyllysine-residue acetyltransferase] S-acetyldihydrolipoyllysine (R02569, EC 2.3.1.12). Catalysed by pyruvate dehydrogenase E2 component (dihydrolipoyllysine-residue acetyltransferase): aceF (PSH57_02525), PSH57_16220.
- Alternative to steps 1-3: Pyruvate => Acetyl-CoA. Pyruvate + CoA + NAD+ <=> Acetyl-CoA + CO2 + NADH + H+ (R00209, EC 1.2.1.104). Catalysed by pyruvate dehydrogenase E1 component: aceE, mdeB; dihydrolipoyl dehydrogenase: lpdA (PSH57_07630), lpdA (PSH57_16645); pyruvate dehydrogenase E2 component (dihydrolipoyllysine-residue acetyltransferase): aceF, PSH57_16220.
Step 4: Enzyme N6-(dihydrolipoyl)lysine <=> Enzyme N6-(lipoyl)lysine. Enzyme N6-(dihydrolipoyl)lysine + NAD+ <=> Enzyme N6-(lipoyl)lysine + NADH + H+ (R07618, EC 1.8.1.4). Catalysed by dihydrolipoyl dehydrogenase: lpdA.

Lipoic acid biosynthesis, plants and bacteria, octanoyl-ACP => dihydrolipoyl-E2/H (module M00881, complete in this genome):
Step 1: Octanoyl-[acp] => [Lipoyl-carrier protein E2]-N6-octanoyl-L-lysine. Octanoyl-[acp] + Lipoyl-carrier protein E2 <=> [Lipoyl-carrier protein E2]-N6-octanoyl-L-lysine + Acyl-carrier protein (R12427, EC 2.3.1.181). Catalysed by lipoyl(octanoyl) transferase: lipB (PSH57_03560).
Step 2: [Lipoyl-carrier protein E2]-N6-octanoyl-L-lysine => Enzyme N6-(dihydrolipoyl)lysine. [Lipoyl-carrier protein E2]-N6-octanoyl-L-lysine + [Fe-S] cluster scaffold protein carrying a [4Fe-4S]2+ cluster + 2 S-Adenosyl-L-methionine + 2 Reduced [2Fe-2S] ferredoxin + 8 H+ <=> Enzyme N6-(dihydrolipoyl)lysine + [Fe-S] cluster scaffold protein + 2 Hydrogen sulfide + 4 Fe2+ + 2 L-Methionine + 2 5'-Deoxyadenosine + 2 Oxidized [2Fe-2S] ferredoxin (R12423, EC 2.8.1.8). Catalysed by lipoyl synthase: lipA (PSH57_03565).
Step 3: From the substrate of step 1: Octanoyl-[acp] => [Glycine cleavage system H]-N6-octanoyl-L-lysine. Octanoyl-[acp] + Glycine cleavage system H <=> [Glycine cleavage system H]-N6-octanoyl-L-lysine + Acyl-carrier protein (R12428, EC 2.3.1.181). Catalysed by lipoyl(octanoyl) transferase: lipB.
Step 4: [Glycine cleavage system H]-N6-octanoyl-L-lysine => Dihydrolipoylprotein. [Glycine cleavage system H]-N6-octanoyl-L-lysine + [Fe-S] cluster scaffold protein carrying a [4Fe-4S]2+ cluster + 2 S-Adenosyl-L-methionine + 2 Reduced [2Fe-2S] ferredoxin + 8 H+ <=> Dihydrolipoylprotein + [Fe-S] cluster scaffold protein + 2 Hydrogen sulfide + 4 Fe2+ + 2 L-Methionine + 2 5'-Deoxyadenosine + 2 Oxidized [2Fe-2S] ferredoxin (R12424, EC 2.8.1.8). Catalysed by lipoyl synthase: lipA.

Glycine cleavage system (module M00621, complete in this genome):
Step 1: Glycine + Lipoylprotein <=> [Protein]-S8-aminomethyldihydrolipoyllysine + CO2 (R03425, EC 1.4.4.2). Catalysed by glycine cleavage system P protein (glycine dehydrogenase): gcvP (PSH57_06090).
Step 2: [Protein]-S8-aminomethyldihydrolipoyllysine + Tetrahydrofolate <=> Dihydrolipoylprotein + 5,10-Methylenetetrahydrofolate + Ammonia (R04125, EC 2.1.2.10). Catalysed by glycine cleavage system T protein (aminomethyltransferase): gcvT (PSH57_06080), PSH57_17115, PSH57_17130, gcvT (PSH57_27625).
Step 3: Dihydrolipoylprotein <=> Lipoylprotein. Dihydrolipoylprotein + NAD+ <=> Lipoylprotein + NADH + H+ (R03815, EC 1.8.1.4). Catalysed by dihydrolipoyl dehydrogenase: lpdA.
Step 4: From the substrate of step 2: Glycine + Tetrahydrofolate => Ammonia + 5,10-Methylenetetrahydrofolate. Glycine + Tetrahydrofolate + NAD+ <=> 5,10-Methylenetetrahydrofolate + Ammonia + CO2 + NADH + H+ (R01221, EC 1.4.1.27). Catalysed by glycine cleavage system P protein (glycine dehydrogenase): gcvP; dihydrolipoyl dehydrogenase: lpdA; glycine cleavage system T protein (aminomethyltransferase): gcvT, PSH57_17115, PSH57_17130; glycine cleavage system H protein: gcvH (PSH57_06095), gcvH (PSH57_27620).

Further reactions:
- Links Enzyme N6-(dihydrolipoyl)lysine + 2-Methylpropanoyl-CoA and [Dihydrolipoyllysine-residue (2-methylpropanoyl)transferase] S-(2-methylpropanoyl)dihydrolipoyllysine. 2-Methylpropanoyl-CoA + Enzyme N6-(dihydrolipoyl)lysine <=> CoA + [Dihydrolipoyllysine-residue (2-methylpropanoyl)transferase] S-(2-methylpropanoyl)dihydrolipoyllysine (R02662, EC 2.3.1.168). Catalysed by 2-oxoisovalerate dehydrogenase E2 component (dihydrolipoyl transacylase): PSH57_16640.
- Links Enzyme N6-(dihydrolipoyl)lysine + (S)-2-Methylbutanoyl-CoA and [Dihydrolipoyllysine-residue (2-methylpropanoyl)transferase] S-(2-methylbutanoyl)dihydrolipoyllysine. (S)-2-Methylbutanoyl-CoA + Enzyme N6-(dihydrolipoyl)lysine <=> CoA + [Dihydrolipoyllysine-residue (2-methylpropanoyl)transferase] S-(2-methylbutanoyl)dihydrolipoyllysine (R03174, EC 2.3.1.168). Catalysed by 2-oxoisovalerate dehydrogenase E2 component (dihydrolipoyl transacylase): PSH57_16640.
- Links Enzyme N6-(dihydrolipoyl)lysine + 3-Methylbutanoyl-CoA and [Dihydrolipoyllysine-residue (2-methylpropanoyl)transferase] S-(3-methylbutanoyl)dihydrolipoyllysine. 3-Methylbutanoyl-CoA + Enzyme N6-(dihydrolipoyl)lysine <=> CoA + [Dihydrolipoyllysine-residue (2-methylpropanoyl)transferase] S-(3-methylbutanoyl)dihydrolipoyllysine (R04097, EC 2.3.1.168). Catalysed by 2-oxoisovalerate dehydrogenase E2 component (dihydrolipoyl transacylase): PSH57_16640.
- 2-Oxoglutarate + Thiamin diphosphate => 3-Carboxy-1-hydroxypropyl-ThPP. 2-Oxoglutarate + Thiamin diphosphate <=> 3-Carboxy-1-hydroxypropyl-ThPP + CO2 (R00621, EC 1.2.4.2). Catalysed by 2-oxoglutarate dehydrogenase E1 component: PSH57_07620.
- 3-Carboxy-1-hydroxypropyl-ThPP + Enzyme N6-(lipoyl)lysine <=> [Dihydrolipoyllysine-residue succinyltransferase] S-succinyldihydrolipoyllysine + Thiamin diphosphate (R03316, EC 1.2.4.2). Catalysed by 2-oxoglutarate dehydrogenase E1 component: PSH57_07620.
- Links Thiamin diphosphate + 3-Methyl-2-oxobutanoic acid and 2-Methyl-1-hydroxypropyl-ThPP. 3-Methyl-2-oxobutanoic acid + Thiamin diphosphate <=> 2-Methyl-1-hydroxypropyl-ThPP + CO2 (R07599, EC 1.2.4.4). Catalysed by 2-oxoisovalerate dehydrogenase E1 component subunit alpha: PSH57_16630; 2-oxoisovalerate dehydrogenase E1 component subunit beta: PSH57_16635.
- Links 2-Methyl-1-hydroxypropyl-ThPP + Enzyme N6-(lipoyl)lysine and Thiamin diphosphate + [Dihydrolipoyllysine-residue (2-methylpropanoyl)transferase] S-(2-methylpropanoyl)dihydrolipoyllysine. 2-Methyl-1-hydroxypropyl-ThPP + Enzyme N6-(lipoyl)lysine <=> [Dihydrolipoyllysine-residue (2-methylpropanoyl)transferase] S-(2-methylpropanoyl)dihydrolipoyllysine + Thiamin diphosphate (R07600, EC 1.2.4.4). Catalysed by 2-oxoisovalerate dehydrogenase E1 component subunit alpha: PSH57_16630; 2-oxoisovalerate dehydrogenase E1 component subunit beta: PSH57_16635.
- Links Thiamin diphosphate + 4-Methyl-2-oxopentanoate and 3-Methyl-1-hydroxybutyl-ThPP. 4-Methyl-2-oxopentanoate + Thiamin diphosphate <=> 3-Methyl-1-hydroxybutyl-ThPP + CO2 (R07601, EC 1.2.4.4). Catalysed by 2-oxoisovalerate dehydrogenase E1 component subunit alpha: PSH57_16630; 2-oxoisovalerate dehydrogenase E1 component subunit beta: PSH57_16635.
- Links 3-Methyl-1-hydroxybutyl-ThPP + Enzyme N6-(lipoyl)lysine and Thiamin diphosphate + [Dihydrolipoyllysine-residue (2-methylpropanoyl)transferase] S-(3-methylbutanoyl)dihydrolipoyllysine. 3-Methyl-1-hydroxybutyl-ThPP + Enzyme N6-(lipoyl)lysine <=> [Dihydrolipoyllysine-residue (2-methylpropanoyl)transferase] S-(3-methylbutanoyl)dihydrolipoyllysine + Thiamin diphosphate (R07602, EC 1.2.4.4). Catalysed by 2-oxoisovalerate dehydrogenase E1 component subunit alpha: PSH57_16630; 2-oxoisovalerate dehydrogenase E1 component subunit beta: PSH57_16635.
- Links Thiamin diphosphate + (S)-3-Methyl-2-oxopentanoic acid and 2-Methyl-1-hydroxybutyl-ThPP. (S)-3-Methyl-2-oxopentanoic acid + Thiamin diphosphate <=> 2-Methyl-1-hydroxybutyl-ThPP + CO2 (R07603, EC 1.2.4.4). Catalysed by 2-oxoisovalerate dehydrogenase E1 component subunit alpha: PSH57_16630; 2-oxoisovalerate dehydrogenase E1 component subunit beta: PSH57_16635.
- Links 2-Methyl-1-hydroxybutyl-ThPP + Enzyme N6-(lipoyl)lysine and Thiamin diphosphate + [Dihydrolipoyllysine-residue (2-methylpropanoyl)transferase] S-(2-methylbutanoyl)dihydrolipoyllysine. 2-Methyl-1-hydroxybutyl-ThPP + Enzyme N6-(lipoyl)lysine <=> [Dihydrolipoyllysine-residue (2-methylpropanoyl)transferase] S-(2-methylbutanoyl)dihydrolipoyllysine + Thiamin diphosphate (R07604, EC 1.2.4.4). Catalysed by 2-oxoisovalerate dehydrogenase E1 component subunit alpha: PSH57_16630; 2-oxoisovalerate dehydrogenase E1 component subunit beta: PSH57_16635.
- [Dihydrolipoyllysine-residue succinyltransferase] S-glutaryldihydrolipoyllysine => Enzyme N6-(dihydrolipoyl)lysine + Glutaryl-CoA. Glutaryl-CoA + Enzyme N6-(dihydrolipoyl)lysine <=> CoA + [Dihydrolipoyllysine-residue succinyltransferase] S-glutaryldihydrolipoyllysine (R02571, EC 2.3.1.61). Catalysed by 2-oxoglutarate dehydrogenase E2 component (dihydrolipoamide succinyltransferase): odhB (PSH57_07625).
- [Dihydrolipoyllysine-residue succinyltransferase] S-succinyldihydrolipoyllysine => Succinyl-CoA + Enzyme N6-(dihydrolipoyl)lysine. Succinyl-CoA + Enzyme N6-(dihydrolipoyl)lysine <=> CoA + [Dihydrolipoyllysine-residue succinyltransferase] S-succinyldihydrolipoyllysine (R02570, EC 2.3.1.61). Catalysed by 2-oxoglutarate dehydrogenase E2 component (dihydrolipoamide succinyltransferase): odhB.

Modules complete in this genome:
- Glycine cleavage system (M00621)
- Pyruvate oxidation, pyruvate => acetyl-CoA (M00307)
- Lipoic acid biosynthesis, plants and bacteria, octanoyl-ACP => dihydrolipoyl-E2/H (M00881)
